Dimethylallyl diphosphate biosynthesis in Rhamnella rubrinervis

Class: Isoprenoid biosynthesis. Proteins placed by automatic annotation (unreviewed entries).

Other members. Genes: FNV43_RR04620 (A0A8K0HLD9), FNV43_RR02899 (A0A8K0MN68)
